A KEGG organism pathway
Organism: Aliivibrio salmonicida (Prokaryotes > Bacteria > other Gammaproteobacteria > Aliivibrio)
Derived from the reference map by orthology, which does not show that the pathway is active here.

[Reaction sequence 1]
Step 1: 3-Phospho-D-glycerate => 3-Phosphonooxypyruvate. 3-Phospho-D-glycerate + NAD+ <=> 3-Phosphonooxypyruvate + NADH + H+ (R01513, EC 1.1.1.95). Catalysed by D-3-phosphoglycerate dehydrogenase / 2-oxoglutarate reductase: serA (VSAL_I2544).
Step 2: 3-Phosphonooxypyruvate => O-Phospho-L-serine. O-Phospho-L-serine + 2-Oxoglutarate <=> 3-Phosphonooxypyruvate + L-Glutamate (R04173, EC 2.6.1.52). Catalysed by phosphoserine aminotransferase: serC (VSAL_I2041), serC (VSAL_I2078).
Step 3: O-Phospho-L-serine => L-Serine. O-Phospho-L-serine + H2O <=> L-Serine + Orthophosphate (R00582, EC 3.1.3.3). Catalysed by phosphoserine phosphatase: serB (VSAL_I0624).

[Reaction sequence 2 (genes listed for only part of it)]
Step 1: Glycine => L-Serine. 5,10-Methylenetetrahydrofolate + Glycine + H2O <=> Tetrahydrofolate + L-Serine (R00945, EC 2.1.2.1). Catalysed by glycine hydroxymethyltransferase: glyA (VSAL_I0864).
Step 2: L-Serine => Hydroxypyruvate. L-Serine + Glyoxylate <=> Hydroxypyruvate + Glycine (R00588, EC 2.6.1.45). Catalysed by alanine-glyoxylate transaminase / serine-glyoxylate transaminase / serine-pyruvate transaminase: VSAL_I0445.
Step 3: Hydroxypyruvate => D-Glycerate. Reaction R01388. No gene is listed for this step.
Step 4: D-Glycerate => 2-Phospho-D-glycerate. Reaction R08572. No gene is listed for this step.
Step 5: 2-Phospho-D-glycerate <=> Phosphoenolpyruvate. 2-Phospho-D-glycerate <=> Phosphoenolpyruvate + H2O (R00658, EC 4.2.1.11). Catalysed by enolase 1/2/3: eno (VSAL_I2514).
Step 6: Phosphoenolpyruvate => Oxaloacetate. Orthophosphate + Oxaloacetate <=> H2O + Phosphoenolpyruvate + CO2 (R00345, EC 4.1.1.31). Catalysed by phosphoenolpyruvate carboxylase: ppc (VSAL_I2754).
Step 7: Oxaloacetate => (S)-Malate. (S)-Malate + NAD+ <=> Oxaloacetate + NADH + H+ (R00342, EC 1.1.1.37). Catalysed by malate dehydrogenase: mdh (VSAL_I0359).
Step 8: (S)-Malate => L-Malyl-CoA. Reaction R01256. No gene is listed for this step.
Step 9: L-Malyl-CoA => Glyoxylate. Reaction R00473. No gene is listed for this step.
Step 10: Glyoxylate => Glycine. Reaction R00588 (VSAL_I0445), as in step 2 of reaction sequence 2.

[Reaction sequence 3 (genes listed for only part of it)]
Step 1: Formaldehyde => Glycerone. Reaction R01440. No gene is listed for this step.
Step 2: Glycerone => Glycerone phosphate. Reaction R01011. No gene is listed for this step.
Step 3: Glycerone phosphate <=> D-Fructose 1,6-bisphosphate. D-Fructose 1,6-bisphosphate <=> Glycerone phosphate + D-Glyceraldehyde 3-phosphate (R01068, EC 4.1.2.13). Catalysed by fructose-bisphosphate aldolase, class II: fbaA (VSAL_I0557).
Step 4: D-Fructose 1,6-bisphosphate => D-Fructose 6-phosphate. D-Fructose 1,6-bisphosphate + H2O <=> D-Fructose 6-phosphate + Orthophosphate (R00762, EC 3.1.3.11). Catalysed by fructose-1,6-bisphosphatase II: glpX (VSAL_I0287); fructose-1,6-bisphosphatase I: fbp (VSAL_I0346).

[Further reactions]
- Acetate <=> Acetyl phosphate. ATP + Acetate <=> ADP + Acetyl phosphate (R00315, EC 2.7.2.1). Catalysed by acetate kinase: ackA (VSAL_I2112), ackA (VSAL_II0923).
- Acetyl phosphate <=> Acetyl-CoA. Acetyl-CoA + Orthophosphate <=> CoA + Acetyl phosphate (R00230, EC 2.3.1.8). Catalysed by phosphate acetyltransferase: pta (VSAL_I2113).
- Acetate <=> Acetyl-CoA. ATP + Acetate + CoA <=> AMP + Diphosphate + Acetyl-CoA (R00235, EC 6.2.1.1). Catalysed by acetyl-CoA synthetase: acs (VSAL_I2833).
- (2R)-3-Sulfolactate => 3-Sulfopyruvate. (2R)-3-Sulfolactate + NAD+ <=> 3-Sulfopyruvate + NADH + H+ (R07136, EC 1.1.1.37). Catalysed by malate dehydrogenase: mdh.
- D-Fructose 6-phosphate => D-Fructose 1,6-bisphosphate. ATP + D-Fructose 6-phosphate <=> ADP + D-Fructose 1,6-bisphosphate (R00756, EC 2.7.1.11). Catalysed by 6-phosphofructokinase 1: pfkA (VSAL_I2794).
- L-Serine => 5,10-Methylenetetrahydromethanopterin. L-Serine + 5,6,7,8-Tetrahydromethanopterin <=> 5,10-Methylenetetrahydromethanopterin + Glycine + H2O (R09099, EC 2.1.2.1). Catalysed by glycine hydroxymethyltransferase: glyA.
- 2-Phospho-D-glycerate <=> 3-Phospho-D-glycerate (R01518, EC 5.4.2.12). Catalysed by 2,3-bisphosphoglycerate-independent phosphoglycerate mutase: gpmI (VSAL_I3050).
- Formate => CO2. Formate + NAD+ <=> H+ + CO2 + NADH (R00519, EC 1.17.1.9). Catalysed by formate dehydrogenase major subunit: fdhA (VSAL_I1453), VSAL_II0398; formate dehydrogenase iron-sulfur subunit: fdhB (VSAL_I1454); formate dehydrogenase subunit gamma: fdnI (VSAL_I1455).
- Pyruvate => Phosphoenolpyruvate. ATP + Pyruvate + H2O <=> AMP + Phosphoenolpyruvate + Orthophosphate (R00199, EC 2.7.9.2). Catalysed by pyruvate, water dikinase: VSAL_I1726.
- Formaldehyde <=> S-(Hydroxymethyl)glutathione. Glutathione + Formaldehyde <=> S-(Hydroxymethyl)glutathione (R06982, EC 4.4.1.22). Catalysed by S-(hydroxymethyl)glutathione synthase: gfa (VSAL_II0213).
- S-(Hydroxymethyl)glutathione => S-Formylglutathione. S-(Hydroxymethyl)glutathione + NAD+ <=> S-Formylglutathione + NADH + H+ (R06983, EC 1.1.1.284). Catalysed by S-(hydroxymethyl)glutathione dehydrogenase / alcohol dehydrogenase: adhC (VSAL_I0746).
- S-Formylglutathione => Formate. S-Formylglutathione + H2O <=> Formate + Glutathione (R00527, EC 3.1.2.12). Catalysed by S-formylglutathione hydrolase: yeiG (VSAL_I0745).
- Trimethylamine N-oxide => Trimethylamine. Trimethylamine + 2 Ferricytochrome c + H2O <=> Trimethylamine N-oxide + 2 Ferrocytochrome c + 2 H+ (R02560, EC 1.7.2.3). Catalysed by trimethylamine-N-oxide reductase (cytochrome c): torA (VSAL_II0772).

[Other genes on the map]
- VSAL_II0773: cytochrome c-type protein [K03532]
- torD (VSAL_I1984): TorA specific chaperone [K03533]

[Compounds on the reference map, across all species]
ATP; ADP; CO2; Pyruvate; Acetyl-CoA; Acetate; Oxaloacetate; Glycine; Glyoxylate; Formate; L-Serine; Formaldehyde; Phosphoenolpyruvate; H+; D-Fructose 6-phosphate; Tetrahydrofolate; Glycerone phosphate; D-Glyceraldehyde 3-phosphate; Methanol; Reduced ferredoxin; Oxidized ferredoxin; 5,10-Methylenetetrahydrofolate; (S)-Malate; Hydroxypyruvate; Glycerone; 3-Phospho-D-glycerate; D-Ribulose 5-phosphate; Methylamine; Acetyl phosphate; D-Xylulose 5-phosphate; CO; D-Glycerate; Hydrogen; D-Fructose 1,6-bisphosphate; Dimethylamine; Trimethylamine; Sulfoacetaldehyde; 2-Phospho-D-glycerate; Methanofuran; Coenzyme F420; Formylmethanofuran; O-Phospho-L-serine; S-Formylglutathione; N-Methyl-L-glutamate; Reduced coenzyme F420; Trimethylamine N-oxide; 3-(4-Hydroxyphenyl)pyruvate; 5,6,7,8-Tetrahydromethanopterin; 5-Formyl-5,6,7,8-tetrahydromethanopterin; Sodium cation; Methane; 3-Phosphonooxypyruvate; Coenzyme M; 2-(Methylthio)ethanesulfonate; 5,10-Methenyltetrahydromethanopterin; L-Malyl-CoA; 5,10-Methylenetetrahydromethanopterin; 5-Methyl-5,6,7,8-tetrahydromethanopterin; Coenzyme B; 5-Amino-6-(1-D-ribitylamino)uracil; Coenzyme M 7-mercaptoheptanoylthreonine-phosphate heterodisulfide; 3-Sulfopyruvate; D-arabino-Hex-3-ulose 6-phosphate; (2R)-O-Phospho-3-sulfolactate; (2R)-3-Sulfolactate; Methanophenazine; Dihydromethanophenazine; S-(Hydroxymethyl)glutathione; 5,10-Methylene-H4SPT; 5-Methyl-H4SPT; Tetrahydrosarcinapterin; Coenzyme F420-3; Coenzyme F420-1; Coenzyme F420-0; 7,8-Didemethyl-8-hydroxy-5-deazariboflavin; (2S)-Lactyl-2-diphospho-5'-guanosine; (2S)-2-Phospholactate

Name of this pathway: Methane metabolism - Aliivibrio salmonicida
KEGG pathway vsa00680
Class: Metabolism > Energy metabolism

Methane is metabolized principally by methanotrophs and the methanogens in the global carbon cycle. Methanotrophs consume methane as the only source of carbon, while methanogens produce methane as a metabolic byproduct. Methylotrophs, which are microorganisms that can obtain energy for growth by oxidizing one-carbon compounds, such as methanol and methane, are situated between methanotrophs and methanogens. In this map, formaldehyde is placed at the diverging point for further oxidation to CO2 for energy source and assimilation for biosynthesis in methanotrophs and methyltrophs. There are three pathways that convert formaldehyde to C2 or C3 compounds: serine pathway, ribulose monophosphate pathway, and xylulose monophosphate pathway. The first two pathways are found in prokaryotes and the third is found in yeast. As a special case of methylotrophs, various amines can be used as carbon sources in trimethylamine metabolism. In contrast, methanogens can obtain energy for growth by converting a limited number of substrates to methane under anaerobic conditions. Only three types of methanogenic pathways are known: methanogenesis from H2/CO2 or formate, methanol to methane, and acetate to methane. Methanogens use 2-mercaptoethanesulfonate (CoM; coenzyme M) as the terminal methyl carrier in methanogenesis and have four enzymes for CoM biosynthesis. Coenzyme B-Coenzyme M heterodisulfide reductase (Hdr), requiring for the final reaction steps of methanogenic pathway, is divided into two types: cytoplasmic HdrABC in most methanogens and membrane-bound HdrED in Methanosarcina species.

[Modules complete in this genome]
- Serine biosynthesis, glycerate-3P => serine (M00020)
